A KEGG organism pathway
Organism: Mesotoga infera (Prokaryotes > Bacteria > Thermotogota > Mesotoga)
The steps and any description are KEGG's general ones. This genome's genes are matched to them by orthology.

## Reaction sequence 1 (genes listed for only part of it)
Step 1: UDP-N-acetyl-alpha-D-glucosamine => UDP-2-acetamido-2,6-dideoxy-beta-L-arabino-hexos-4-ulose. UDP-N-acetyl-alpha-D-glucosamine <=> UDP-2-acetamido-2,6-dideoxy-beta-L-arabino-hexos-4-ulose + H2O (R09697, EC 4.2.1.115). Catalysed by UDP-N-acetylglucosamine 4,6-dehydratase: capD (MESINF_0676).
Step 2: UDP-2-acetamido-2,6-dideoxy-beta-L-arabino-hexos-4-ulose => UDP-2-acetamido-2,6-dideoxy-beta-L-lyxo-4-hexulose. Reaction R12553. No gene is listed for this step.
Step 3: UDP-2-acetamido-2,6-dideoxy-beta-L-lyxo-4-hexulose => UDP-2-acetamido-2,6-dideoxy-beta-L-talose. Reaction R12552. No gene is listed for this step.
Step 4: UDP-2-acetamido-2,6-dideoxy-beta-L-talose <=> UDP-N-acetyl-beta-L-fucosamine (R10676, EC 5.1.3.28). Catalysed by UDP-N-acetyl-L-fucosamine synthase: MESINF_0678.

## Further reactions
Sedoheptulose 7-phosphate <=> D-glycero-beta-D-manno-Heptose 7-phosphate (R05645, EC 5.3.1.28). Catalysed by D-sedoheptulose 7-phosphate isomerase: gmhA (MESINF_1149).
UDP-N-acetyl-alpha-D-glucosamine => UDP-N-acetyl-2-amino-2-deoxy-D-glucuronate. UDP-N-acetyl-alpha-D-glucosamine + 2 NAD+ + H2O <=> UDP-N-acetyl-2-amino-2-deoxy-D-glucuronate + 2 NADH + 2 H+ (R00421, EC 1.1.1.136). Catalysed by UDP-N-acetyl-D-glucosamine dehydrogenase: wbpA (MESINF_2246).
UDP-N-acetyl-2-amino-2-deoxy-D-glucuronate => UDP-2-acetamido-2-deoxy-alpha-D-ribo-hex-3-uluronate. UDP-N-acetyl-2-amino-2-deoxy-D-glucuronate + NAD+ <=> UDP-2-acetamido-2-deoxy-alpha-D-ribo-hex-3-uluronate + NADH + H+ (R10140, EC 1.1.1.335). Catalysed by UDP-N-acetyl-2-amino-2-deoxyglucuronate dehydrogenase: MESINF_2243.
dTDP-4-dehydro-beta-L-rhamnose => dTDP-L-rhamnose. dTDP-L-rhamnose + NADP+ <=> dTDP-4-dehydro-beta-L-rhamnose + NADPH + H+ (R02777, EC 1.1.1.133). Catalysed by dTDP-4-dehydrorhamnose reductase: MESINF_0677.
Sedoheptulose 7-phosphate <=> D-glycero-alpha-D-manno-Heptose 7-phosphate (R09769, EC 5.3.1.28). Catalysed by D-sedoheptulose 7-phosphate isomerase: gmhA.
GDP-4-dehydro-6-deoxy-D-mannose => GDP-4-amino-4,6-dideoxy-alpha-D-mannose. GDP-4-amino-4,6-dideoxy-alpha-D-mannose + 2-Oxoglutarate <=> GDP-4-dehydro-6-deoxy-D-mannose + L-Glutamate (R10460, EC 2.6.1.102). Catalysed by perosamine synthetase: MESINF_0673.
UDP-N-acetyl-alpha-D-glucosamine <=> UDP-N-acetyl-D-mannosamine (R00420, EC 5.1.3.14). Catalysed by UDP-N-acetylglucosamine 2-epimerase (non-hydrolysing): rffE (MESINF_0258).
D-Mannose 1-phosphate <=> GDP-mannose. GTP + D-Mannose 1-phosphate <=> Diphosphate + GDP-mannose (R00885, EC 2.7.7.13). Catalysed by mannose-1-phosphate guanylyltransferase: MESINF_1632.
D-Glucose 1-phosphate <=> UDP-glucose. UTP + D-Glucose 1-phosphate <=> Diphosphate + UDP-glucose (R00289, EC 2.7.7.9). Catalysed by UTP---glucose-1-phosphate uridylyltransferase: MESINF_0076.
N-Acetyl-alpha-D-glucosamine 1-phosphate => UDP-N-acetyl-alpha-D-glucosamine. UTP + N-Acetyl-alpha-D-glucosamine 1-phosphate <=> Diphosphate + UDP-N-acetyl-alpha-D-glucosamine (R00416, EC 2.7.7.23). Catalysed by bifunctional UDP-N-acetylglucosamine pyrophosphorylase / glucosamine-1-phosphate N-acetyltransferase: glmU (MESINF_0206); UDP-N-acetylglucosamine pyrophosphorylase: MESINF_1548.

This pathway is O-Antigen nucleotide sugar biosynthesis - Mesotoga infera.
KEGG pathway minf00541
Class: Metabolism > Glycan biosynthesis and metabolism
